O-Antigen nucleotide sugar biosynthesis - Acetobacter oryzifermentans
KEGG pathway asv00541
Organism: Acetobacter oryzifermentans (Prokaryotes > Bacteria > Alphaproteobacteria > Acetobacter)
Projected from a reference pathway through KEGG orthologs, so not all of it need apply to this organism.
Only part of this genome's gene assignments is listed here.
Class: Metabolism > Glycan biosynthesis and metabolism

dTDP-L-Rha biosynthesis, Glc-1P => dTDP-L-Rha (module M00793, complete in this genome)
Step 1: D-Glucose 1-phosphate => dTDP-glucose. dTTP + D-Glucose 1-phosphate <=> Diphosphate + dTDP-glucose (R02328, EC 2.7.7.24). Catalysed by glucose-1-phosphate thymidylyltransferase: WG31_12790.
Step 2: dTDP-glucose => dTDP-4-oxo-6-deoxy-D-glucose. dTDP-glucose <=> dTDP-4-oxo-6-deoxy-D-glucose + H2O (R06513, EC 4.2.1.46). Catalysed by dTDP-glucose 4,6-dehydratase: WG31_12785.
Step 3: dTDP-4-oxo-6-deoxy-D-glucose <=> dTDP-4-dehydro-beta-L-rhamnose (R06514, EC 5.1.3.13). Catalysed by dTDP-4-dehydrorhamnose 3,5-epimerase: WG31_12795.
Step 4: dTDP-4-dehydro-beta-L-rhamnose => dTDP-L-rhamnose. dTDP-L-rhamnose + NADP+ <=> dTDP-4-dehydro-beta-L-rhamnose + NADPH + H+ (R02777, EC 1.1.1.133). Catalysed by dTDP-4-dehydrorhamnose reductase: WG31_12800.

CMP-KDO biosynthesis, ribulose-5P => CMP-KDO (module M00063, partly present)
Step 1: D-Ribulose 5-phosphate <=> D-Arabinose 5-phosphate. D-Arabinose 5-phosphate <=> D-Ribulose 5-phosphate (R01530, EC 5.3.1.13). Catalysed by arabinose-5-phosphate isomerase: WG31_03930.
Step 2: D-Arabinose 5-phosphate => 3-Deoxy-D-manno-octulosonate 8-phosphate. 3-Deoxy-D-manno-octulosonate 8-phosphate + Orthophosphate <=> Phosphoenolpyruvate + D-Arabinose 5-phosphate + H2O (R03254, EC 2.5.1.55). Catalysed by 2-dehydro-3-deoxyphosphooctonate aldolase (KDO 8-P synthase): WG31_06655.
Step 3: 3-Deoxy-D-manno-octulosonate 8-phosphate => 3-Deoxy-D-manno-octulosonate. Reaction R03350.
Step 4: 3-Deoxy-D-manno-octulosonate => CMP-3-deoxy-D-manno-octulosonate. CTP + 3-Deoxy-D-manno-octulosonate <=> Diphosphate + CMP-3-deoxy-D-manno-octulosonate (R03351, EC 2.7.7.38). Catalysed by 3-deoxy-manno-octulosonate cytidylyltransferase (CMP-KDO synthetase): WG31_06455.

ADP-LDmanHep biosynthesis, sedoheptulose-7P => ADP-LDmanHep (module M00064, partly present)
Step 1: Sedoheptulose 7-phosphate => D-glycero-beta-D-manno-Heptose 7-phosphate. Reaction R05645.
Step 2: D-glycero-beta-D-manno-Heptose 7-phosphate => D-glycero-beta-D-manno-Heptose 1,7-bisphosphate. ATP + D-glycero-beta-D-manno-Heptose 7-phosphate <=> ADP + D-glycero-beta-D-manno-Heptose 1,7-bisphosphate (R05646, EC 2.7.1.167). Catalysed by D-beta-D-heptose 7-phosphate kinase / D-beta-D-heptose 1-phosphate adenosyltransferase: WG31_03960.
Step 3: D-glycero-beta-D-manno-Heptose 1,7-bisphosphate => D-glycero-beta-D-manno-Heptose 1-phosphate. Reaction R05647.
Step 4: D-glycero-beta-D-manno-Heptose 1-phosphate => ADP-D-glycero-beta-D-manno-heptose. ATP + D-glycero-beta-D-manno-Heptose 1-phosphate <=> Diphosphate + ADP-D-glycero-beta-D-manno-heptose (R05644, EC 2.7.7.70). Catalysed by D-beta-D-heptose 7-phosphate kinase / D-beta-D-heptose 1-phosphate adenosyltransferase: WG31_03960.
Step 5: ADP-D-glycero-beta-D-manno-heptose <=> ADP-L-glycero-beta-D-manno-heptose (R05176, EC 5.1.3.20). Catalysed by ADP-L-glycero-D-manno-heptose 6-epimerase: WG31_11525.

Further reactions
UDP-glucose => UDP-glucuronate. UDP-glucose + H2O + 2 NAD+ <=> UDP-glucuronate + 2 NADH + 2 H+ (R00286, EC 1.1.1.22). Catalysed by UDPglucose 6-dehydrogenase: WG31_09125.
UDP-2-acetamido-2-deoxy-alpha-D-ribo-hex-3-uluronate => UDP-2-acetamido-3-amino-2,3-dideoxy-alpha-D-glucuronate. UDP-2-acetamido-2-deoxy-alpha-D-ribo-hex-3-uluronate + L-Glutamate <=> UDP-2-acetamido-3-amino-2,3-dideoxy-alpha-D-glucuronate + 2-Oxoglutarate (R10141, EC 2.6.1.98). Catalysed by UDP-2-acetamido-2-deoxy-ribo-hexuluronate aminotransferase: WG31_00505.
D-Mannose 1-phosphate <=> GDP-mannose. GTP + D-Mannose 1-phosphate <=> Diphosphate + GDP-mannose (R00885, EC 2.7.7.13). Catalysed by mannose-1-phosphate guanylyltransferase / mannose-6-phosphate isomerase: cpsB (WG31_09620).
D-Glucose 1-phosphate <=> UDP-glucose. UTP + D-Glucose 1-phosphate <=> Diphosphate + UDP-glucose (R00289, EC 2.7.7.9). Catalysed by UTP--glucose-1-phosphate uridylyltransferase: WG31_06110.
N-Acetyl-alpha-D-glucosamine 1-phosphate => UDP-N-acetyl-alpha-D-glucosamine. UTP + N-Acetyl-alpha-D-glucosamine 1-phosphate <=> Diphosphate + UDP-N-acetyl-alpha-D-glucosamine (R00416, EC 2.7.7.23). Catalysed by bifunctional UDP-N-acetylglucosamine pyrophosphorylase / glucosamine-1-phosphate N-acetyltransferase: glmU (WG31_08390).

Modules complete in this genome
dTDP-L-Rha biosynthesis, Glc-1P => dTDP-L-Rha (M00793)
